Organism: Haloferax denitrificans ATCC 35960. Proteins placed by automatic annotation (unreviewed entries).

Other members. Genes: C438_00925 (M0JJ21)

Pathway: L-cysteine biosynthesis (amino-acid biosynthesis) in Haloferax denitrificans ATCC 35960.
